Organism: Aspergillus sclerotialis. Proteins placed by automatic annotation (unreviewed entries).

Sub-pathway: (R,R)-butane-2,3-diol from pyruvate
Step 2 of 3: acetolactate decarboxylase (EC 4.1.1.5). Genes: PHISCL_03177 (A0A3A3A381)
  (2S)-2-acetolactate + H(+) = (R)-acetoin + CO2 [RHEA:21580]

Pathway: (R,R)-butane-2,3-diol biosynthesis (polyol metabolism) in Aspergillus sclerotialis.
